# Protein modification > phosphorylation > protein aspartate phosphatase superfamily > FCP phosphatase families > subcluster E phosphatase

Organism: Setaria viridis
Source: MapMan bin assignment (PLAZA 5.0)

Genes assigned to this bin (2):
- LOC117855800 (uncharacterized LOC117855800)
- LOC117847319 (uncharacterized LOC117847319)

Identifier: 18.4.26.1.3
Parent bin: Protein modification > phosphorylation > protein aspartate phosphatase superfamily > FCP phosphatase families
